L-phenylalanine biosynthesis in Myxococcus stipitatus DSM 14675

Class: Amino-acid biosynthesis. Proteins placed by automatic annotation (unreviewed entries).

Sub-pathway: phenylpyruvate from prephenate
Step 1 of 1: prephenate dehydratase (EC 4.2.1.51). Genes: pheA (MYSTI_04726, L7UDA2)
  prephenate + H(+) = 3-phenylpyruvate + CO2 + H2O [RHEA:21648]
Step 1 of 1: prephenate dehydratase (EC 4.2.1.51); chorismate mutase (EC 5.4.99.5). Genes: MYSTI_04725 (L7UEI5)
  prephenate + H(+) = 3-phenylpyruvate + CO2 + H2O [RHEA:21648]
  chorismate = prephenate [RHEA:13897]
